Pathway: Flagellar assembly - Delftia acidovorans
KEGG pathway dac02040
Organism: Delftia acidovorans (Prokaryotes > Bacteria > Betaproteobacteria > Delftia)
Genes are placed on KEGG's reference pathway by orthology. The organism may not use every step.
Class: Cellular Processes > Cell motility

[Genes]
  Daci_0637: flagellar hook-basal body complex subunit FliE [K02408]
  Daci_0638: flagellar M-ring protein FliF [K02409]
  Daci_0639: flagellar motor switch protein FliG [K02410]
  Daci_0640: flagellar assembly protein FliH [K02411]
  Daci_0641: flagellar protein export ATPase FliI [K02412; EC 7.4.2.8]
  Daci_0642: flagellar export protein FliJ [K02413]
  Daci_0643: flagellar hook-length control protein [K02414]
  Daci_0644: flagellar basal body-associated protein FliL [K02415]
  Daci_0645: flagellar motor switch protein FliM [K02416]
  Daci_0646: flagellar motor switch protein FliN [K02417]
  Daci_0647: flagellar biosynthesis protein FliO [K02418]
  Daci_0648: flagellar biosynthetic protein FliP [K02419]
  Daci_0649: flagellar biosynthetic protein FliQ [K02420]
  Daci_0650: flagellar biosynthetic protein FliR [K02421]
  Daci_0599: flagellar biosynthesis protein FlhA [K02400]
  Daci_0600: type III secretion exporter [K02401]
  Daci_0634: SAF domain [K02386]
  Daci_0633: flagellar basal-body rod protein FlgB [K02387]
  Daci_1719: flagellar basal-body rod protein FlgB [K02387]
  Daci_0632: flagellar basal-body rod protein FlgC [K02388]
  Daci_0631: flagellar hook capping protein [K02389]
  Daci_0630: flagellar basal body FlaE domain protein [K02390]
  Daci_0629: flagellar basal-body rod protein FlgF [K02391]
  Daci_0628: flagellar basal-body rod protein FlgG [K02392]
  Daci_0627: flagellar L-ring protein [K02393]
  Daci_0626: flagellar P-ring protein [K02394]
  Daci_0625: flagellar rod assembly protein/muramidase FlgJ [K02395]
  Daci_0624: flagellar hook-associated protein FlgK [K02396]
  Daci_0623: flagellar hook-associated protein 3 [K02397]
  Daci_0617: flagellin domain protein [K02406]
  Daci_0618: flagellin domain protein [K02406]
  Daci_0619: flagellar hook-associated 2 domain protein [K02407]
  Daci_0620: flagellar protein FliS [K02422]
  Daci_0621: flagellar protein FliT [K02423]
  Daci_0604: MotA/TolQ/ExbB proton channel [K02556]
  Daci_0603: OmpA/MotB domain protein [K02557]
  Daci_0635: putative anti-sigma-28 factor, FlgM [K02398]
  Daci_5045: RNA polymerase, sigma 70 subunit, RpoD [K03086]
  Daci_2236: flagellar transcriptional activator [K02403]
  Daci_2235: flagellar transcriptional activator FlhC [K02402]
  Daci_0674: RNA polymerase, sigma 54 subunit, RpoN [K03092]
  Daci_4348: RNA polymerase, sigma 54 subunit, RpoN [K03092]
  Daci_0596: RNA polymerase, sigma 28 subunit, FliA/WhiG [K02405]
